Oxidative phosphorylation in Pseudomonas borbori

Class: Energy metabolism. Proteins placed by automatic annotation (unreviewed entries).

Member: cytochrome-c oxidase (EC 7.1.1.9). Genes: SAMN05216190_108101 (A0A1I5PC04), SAMN05216190_10897 (A0A1I5PCN5), SAMN05216190_11146 (A0A1I5QNS3), SAMN05216190_11260 (A0A1I5R5C5), SAMN05216190_14910 (A0A1I5X3S5)
  4 Fe(II)-[cytochrome c] + O2 + 8 H(+)(in) = 4 Fe(III)-[cytochrome c] + 2 H2O + 4 H(+)(out) [RHEA:11436]
Other members. Genes: SAMN05216190_10894 (A0A1I5PB22), SAMN05216190_10898 (A0A1I5PB24)
